Pathway: Citrate cycle (TCA cycle) - Stegodyphus dumicola
KEGG pathway sdm00020
Organism: Stegodyphus dumicola (Eukaryotes > Animals > other Arthropods > Chelicerates)
Genes are placed on KEGG's reference pathway by orthology. The organism may not use every step.
Class: Metabolism > Carbohydrate metabolism

[Citrate cycle (TCA cycle, Krebs cycle) (module M00009, complete in this genome)]
(1) Acetyl-CoA + Oxaloacetate <=> Citrate. Citrate + CoA <=> Acetyl-CoA + H2O + Oxaloacetate (R00351, EC 2.3.3.1). Catalysed by citrate synthase: 118193169, kdn (118195540).
(2) Citrate <=> Isocitrate. Citrate <=> cis-Aconitate + H2O (R01325, EC 4.2.1.3). Catalysed by aconitate hydratase: LOC118190728 (118190728), LOC118185482 (118185482). Then: Isocitrate <=> cis-Aconitate + H2O (R01900, EC 4.2.1.3). Catalysed by aconitate hydratase: LOC118190728, LOC118185482. Alternatively: Citrate <=> Isocitrate (R01324, EC 4.2.1.3). Catalysed by aconitate hydratase: LOC118190728, LOC118185482.
(3) Isocitrate => 2-Oxoglutarate. Isocitrate + NADP+ <=> Oxalosuccinate + NADPH + H+ (R01899, EC 1.1.1.42). Catalysed by isocitrate dehydrogenase: 118188276, Idh (118199868). Then: Oxalosuccinate <=> 2-Oxoglutarate + CO2 (R00268, EC 1.1.1.42). Catalysed by isocitrate dehydrogenase: 118188276, Idh. Alternatively: Isocitrate + NADP+ <=> 2-Oxoglutarate + CO2 + NADPH + H+ (R00267, EC 1.1.1.42). Catalysed by isocitrate dehydrogenase: 118188276, Idh. Alternatively: Isocitrate + NAD+ <=> 2-Oxoglutarate + CO2 + NADH + H+ (R00709, EC 1.1.1.41). Catalysed by isocitrate dehydrogenase (NAD+): Idh3g (118200047), 118192816, Idh3a (118186053).
(4) 2-Oxoglutarate + Enzyme N6-(lipoyl)lysine => [Dihydrolipoyllysine-residue succinyltransferase] S-succinyldihydrolipoyllysine. 2-Oxoglutarate + Thiamin diphosphate <=> 3-Carboxy-1-hydroxypropyl-ThPP + CO2 (R00621, EC 1.2.4.2). Catalysed by 2-oxoglutarate dehydrogenase E1 component: Ogdh (118202767). Then: 3-Carboxy-1-hydroxypropyl-ThPP + Enzyme N6-(lipoyl)lysine <=> [Dihydrolipoyllysine-residue succinyltransferase] S-succinyldihydrolipoyllysine + Thiamin diphosphate (R03316, EC 1.2.4.2). Catalysed by 2-oxoglutarate dehydrogenase E1 component: Ogdh. Alternatively: 2-Oxoglutarate + Enzyme N6-(lipoyl)lysine <=> [Dihydrolipoyllysine-residue succinyltransferase] S-succinyldihydrolipoyllysine + CO2 (R01700, EC 1.2.4.2). Catalysed by 2-oxoglutarate dehydrogenase E1 component: Ogdh.
(5) [Dihydrolipoyllysine-residue succinyltransferase] S-succinyldihydrolipoyllysine <=> Succinyl-CoA + Enzyme N6-(dihydrolipoyl)lysine. Succinyl-CoA + Enzyme N6-(dihydrolipoyl)lysine <=> CoA + [Dihydrolipoyllysine-residue succinyltransferase] S-succinyldihydrolipoyllysine (R02570, EC 2.3.1.61). Catalysed by 2-oxoglutarate dehydrogenase E2 component (dihydrolipoamide succinyltransferase): 118192722.
(6) Enzyme N6-(dihydrolipoyl)lysine <=> Enzyme N6-(lipoyl)lysine. Enzyme N6-(dihydrolipoyl)lysine + NAD+ <=> Enzyme N6-(lipoyl)lysine + NADH + H+ (R07618, EC 1.8.1.4). Catalysed by dihydrolipoyl dehydrogenase: 118197087.
(7) Succinyl-CoA <=> Succinate. GTP + Succinate + CoA <=> GDP + Orthophosphate + Succinyl-CoA (R00432, EC 6.2.1.4). Catalysed by succinyl-CoA synthetase beta subunit: ScsbetaG (118183139). Alternatively: ITP + Succinate + CoA <=> IDP + Orthophosphate + Succinyl-CoA (R00727, EC 6.2.1.4). Catalysed by succinyl-CoA synthetase beta subunit: ScsbetaG.
(8) Succinate <=> Fumarate. Quinone + Succinate <=> Hydroquinone + Fumarate (R02164, EC 1.3.5.1). Catalysed by succinate dehydrogenase (ubiquinone) flavoprotein subunit: SdhA (118184228); succinate dehydrogenase (ubiquinone) iron-sulfur subunit: 118189574; succinate dehydrogenase (ubiquinone) cytochrome b560 subunit: 118185459; succinate dehydrogenase (ubiquinone) membrane anchor subunit: 118189524, SdhD (118195191).
(9) Fumarate <=> (S)-Malate. (S)-Malate <=> Fumarate + H2O (R01082, EC 4.2.1.2). Catalysed by fumarate hydratase, class II: LOC118184802 (118184802).
(10) (S)-Malate <=> Oxaloacetate. (S)-Malate + NAD+ <=> Oxaloacetate + NADH + H+ (R00342, EC 1.1.1.37). Catalysed by malate dehydrogenase: Mdh1 (118185743); malate dehydrogenase: 118192135.

[Pyruvate oxidation, pyruvate => acetyl-CoA (module M00307, complete in this genome)]
(1) Pyruvate + Thiamin diphosphate => 2-(alpha-Hydroxyethyl)thiamine diphosphate. Pyruvate + Thiamin diphosphate <=> 2-(alpha-Hydroxyethyl)thiamine diphosphate + CO2 (R00014, EC 1.2.4.1). Catalysed by pyruvate dehydrogenase E1 component subunit alpha: 118187526; pyruvate dehydrogenase E1 component subunit beta: Pdhb (118201677).
(2) 2-(alpha-Hydroxyethyl)thiamine diphosphate + Enzyme N6-(lipoyl)lysine <=> [Dihydrolipoyllysine-residue acetyltransferase] S-acetyldihydrolipoyllysine + Thiamin diphosphate (R03270, EC 1.2.4.1). Catalysed by pyruvate dehydrogenase E1 component subunit alpha: 118187526; pyruvate dehydrogenase E1 component subunit beta: Pdhb.
(3) [Dihydrolipoyllysine-residue acetyltransferase] S-acetyldihydrolipoyllysine <=> Acetyl-CoA + Enzyme N6-(dihydrolipoyl)lysine. Acetyl-CoA + Enzyme N6-(dihydrolipoyl)lysine <=> CoA + [Dihydrolipoyllysine-residue acetyltransferase] S-acetyldihydrolipoyllysine (R02569, EC 2.3.1.12). Catalysed by pyruvate dehydrogenase E2 component (dihydrolipoyllysine-residue acetyltransferase): muc (118180385).
- Alternative to steps 1-3: Pyruvate => Acetyl-CoA. Pyruvate + CoA + NAD+ <=> Acetyl-CoA + CO2 + NADH + H+ (R00209, EC 1.2.1.104). Catalysed by pyruvate dehydrogenase E1 component subunit alpha: 118187526; pyruvate dehydrogenase E1 component subunit beta: Pdhb; dihydrolipoyl dehydrogenase: 118197087; pyruvate dehydrogenase E2 component (dihydrolipoyllysine-residue acetyltransferase): muc.
(4) Enzyme N6-(dihydrolipoyl)lysine <=> Enzyme N6-(lipoyl)lysine. Reaction R07618 (118197087), as in step 6 of module M00009.

[Further reactions]
- Acetyl-CoA + Oxaloacetate <=> Citrate. ATP + Citrate + CoA <=> ADP + Orthophosphate + Acetyl-CoA + Oxaloacetate (R00352, EC 2.3.3.8). Catalysed by ATP citrate (pro-S)-lyase: ATPCL (118183502).
- Oxaloacetate => Phosphoenolpyruvate. GTP + Oxaloacetate <=> GDP + Phosphoenolpyruvate + CO2 (R00431, EC 4.1.1.32). Catalysed by phosphoenolpyruvate carboxykinase (GTP): 118180381.
- Oxaloacetate => Phosphoenolpyruvate. ITP + Oxaloacetate <=> IDP + Phosphoenolpyruvate + CO2 (R00726, EC 4.1.1.32). Catalysed by phosphoenolpyruvate carboxykinase (GTP): 118180381.
- Pyruvate => Oxaloacetate. ATP + Pyruvate + HCO3- <=> ADP + Orthophosphate + Oxaloacetate (R00344, EC 6.4.1.1). Catalysed by pyruvate carboxylase: PCB (118188376).

[Other genes on the map]
- 118188925: dihydrolipoyllysine-residue acetyltransferase component of pyruvate dehydrogenase complex-like [K13997]

[Modules complete in this genome]
- Citrate cycle, first carbon oxidation, oxaloacetate => 2-oxoglutarate (M00010)
- Citrate cycle, second carbon oxidation, 2-oxoglutarate => oxaloacetate (M00011)
- Gluconeogenesis, oxaloacetate => fructose-6P (M00003)
- Citrate cycle (TCA cycle, Krebs cycle) (M00009)
- Pyruvate oxidation, pyruvate => acetyl-CoA (M00307)
